Biotin biosynthesis in Flavivirga eckloniae ECD14

Genome GCF_002886045.1 (Bacteroidota); 7 of 8 orthologous groups present.

- UbiE, Ubiquinone/menaquinone biosynthesis C-methylase UbiE/MenG (COG2226): C1H87_RS03270 (WP_102754446.1, 212 aa), C1H87_RS03650 (WP_102754517.1, 224 aa), C1H87_RS04395 (WP_233783341.1, 274 aa), C1H87_RS05410 (WP_102754840.1, 261 aa), C1H87_RS06725 (WP_102755073.1, 258 aa), C1H87_RS06915 (WP_102755111.1, 241 aa), C1H87_RS07185 (WP_158655149.1, 211 aa), C1H87_RS16570 (WP_102756885.1, 323 aa)
- CypX, Cytochrome P450 (COG2124; EC 1.14.14.46): C1H87_RS09385 (WP_102755556.1, 447 aa), C1H87_RS18040 (WP_102757154.1, 385 aa), C1H87_RS20735 (WP_102757650.1, 469 aa)
  a C2-C8-saturated long-chain fatty acyl-[ACP] + 2 reduced [flavodoxin] + 3 O2 = 6-carboxyhexanoyl-[ACP] + a fatty aldehyde + 2 oxidized [flavodoxin] + 3 H2O + 3 H(+)
- BioF, 7-keto-8-aminopelargonate synthetase (COG0156; EC 2.3.1.47): C1H87_RS00060 (WP_102753855.1, 419 aa), C1H87_RS02765 (WP_102754351.1, 395 aa), C1H87_RS08285 (WP_102755359.1, 806 aa), C1H87_RS10855 (WP_102755829.1, 390 aa), C1H87_RS11505 (WP_102755952.1, 882 aa)
  6-carboxyhexanoyl-[ACP] + L-alanine + H(+) = (8S)-8-amino-7-oxononanoate + holo-[ACP] + CO2
- BioA, Adenosylmethionine-8-amino-7-oxononanoate aminotransferase (COG0161; EC 2.6.1.62): C1H87_RS10870 (WP_102755832.1, 421 aa)
  (8S)-8-amino-7-oxononanoate + S-adenosyl-L-methionine = S-adenosyl-4-methylsulfanyl-2-oxobutanoate + (7R,8S)-7,8-diammoniononanoate
- BioD, Dethiobiotin synthetase (COG0132; EC 6.3.3.3): C1H87_RS10865 (WP_102755831.1, 202 aa)
  (7R,8S)-7,8-diammoniononanoate + CO2 + ATP = (4R,5S)-dethiobiotin + ADP + phosphate + 3 H(+)
- BioB, Biotin synthase (COG0502; EC 2.8.1.6): C1H87_RS10895 (WP_102755837.1, 364 aa)
  (4R,5S)-dethiobiotin + (sulfur carrier)-SH + 2 reduced [2Fe-2S]-[ferredoxin] + 2 S-adenosyl-L-methionine = (sulfur carrier)-H + biotin + 2 5'-deoxyadenosine + 2 L-methionine + 2 oxidized [2Fe-2S]-[ferredoxin]
- BirA2, Biotin-protein ligase (COG0340; EC 6.3.4.15): C1H87_RS17645 (WP_102757082.1, 243 aa)
  biotin + L-lysyl-[protein] + ATP = N(6)-biotinyl-L-lysyl-[protein] + AMP + diphosphate + H(+)
Not found in this genome: BioW (COG1424)
